Organism: Homo sapiens

Predicted complexes listed under this subunit:
1. BMAL2, NPAS2, [this subunit] [hu.MAP2]
2. MANEA, [this subunit] [hu.MAP2, hu.MAP3]
3. OLFM2, TBX2, E2F7, [this subunit] [hu.MAP3]
4. OLFM2, MANEA, BMAL2, [this subunit] [hu.MAP]
5. MANEA, BMAL2, NPAS2, [this subunit] [hu.MAP2]

Subunit: OLFM1